Organism: Spirodela polyrhiza
Source: MapMan bin assignment (PLAZA 5.0)

Carotenes (8):
Spipo2G0067200, Spipo1G0051600, Spipo2G0002500, Spipo0G0036100, Spipo12G0018200, Spipo8G0020300, Spipo4G0049800, Spipo21G0023300

Xanthophylls (8):
Spipo0G0036400 Spipo0G0138200 Spipo11G0054500 Spipo11G0058600 Spipo4G0008800 Spipo5G0048200 Spipo7G0026700 Spipo7G0045700

Apocarotenoids (3):
Spipo15G0002100, Spipo30G0015100, Spipo3G0097000

MapMan bin: Secondary metabolism > terpenoids > carotenoid biosynthesis
Identifier: 9.1.6
Parent bin: Secondary metabolism > terpenoids
Child terms with annotated genes: Secondary metabolism > terpenoids > carotenoid biosynthesis > carotenes (8); Secondary metabolism > terpenoids > carotenoid biosynthesis > xanthophylls (8); Secondary metabolism > terpenoids > carotenoid biosynthesis > apocarotenoids (3)
